A KEGG organism pathway
Organism: Metabacillus rhizosphaerae (Prokaryotes > Bacteria > Bacilli > Metabacillus)
Projected from a reference pathway through KEGG orthologs, so not all of it need apply to this organism.

Reaction sequence 1:
1) Acetyl-CoA <=> Acetyl phosphate. Acetyl-CoA + Orthophosphate <=> CoA + Acetyl phosphate (R00230, EC 2.3.1.8). Catalysed by phosphate acetyltransferase: pta (WCV66_04365).
2) Acetyl phosphate <=> Acetate. ATP + Acetate <=> ADP + Acetyl phosphate (R00315, EC 2.7.2.1). Catalysed by acetate kinase: WCV66_10565.

Further reactions:
* L-Glutamate => 2-Oxoglutarate. L-Glutamate + NAD+ + H2O <=> 2-Oxoglutarate + Ammonia + NADH + H+ (R00243, EC 1.4.1.2). Catalysed by glutamate dehydrogenase: WCV66_13250, WCV66_22835.
* Taurine => 5-L-Glutamyl-taurine. (5-L-Glutamyl)-peptide + Taurine <=> Peptide + 5-L-Glutamyl-taurine (R01687, EC 2.3.2.2). Catalysed by gamma-glutamyltranspeptidase / glutathione hydrolase: ggt (WCV66_26410).
* Taurine + Pyruvate <=> Sulfoacetaldehyde + L-Alanine (R05652, EC 2.6.1.77). Catalysed by taurine-pyruvate aminotransferase: WCV66_15760.
* L-Alanine <=> Pyruvate. L-Alanine + NAD+ + H2O <=> Pyruvate + Ammonia + NADH + H+ (R00396, EC 1.4.1.1). Catalysed by alanine dehydrogenase: ald (WCV66_08035), ald (WCV66_10610).

The pathway described above: Taurine and hypotaurine metabolism - Metabacillus rhizosphaerae
KEGG pathway mrl00430
Class: Metabolism > Metabolism of other amino acids

Modules complete in this genome:
* Phosphate acetyltransferase-acetate kinase pathway, acetyl-CoA => acetate (M00579)
